Protein lipoylation via endogenous pathway in Ectopseudomonas chengduensis

Class: Protein modification. Proteins placed by automatic annotation (unreviewed entries).

Sub-pathway: protein N(6)-(lipoyl)lysine from octanoyl-[acyl-carrier-protein]
Step 1 of 2: lipoyl(octanoyl) transferase (EC 2.3.1.181). Genes: lipB (SAMN05216576_11552, A0A1G6UA15)
  octanoyl-[ACP] + L-lysyl-[protein] = N(6)-octanoyl-L-lysyl-[protein] + holo-[ACP] + H(+) [RHEA:17665]
Step 2 of 2: lipoyl synthase (EC 2.8.1.8). Genes: lipA (SAMN05216576_11551, A0A1G6U843)
  [[Fe-S] cluster scaffold protein carrying a second [4Fe-4S](2+) cluster] + N(6)-octanoyl-L-lysyl-[protein] + 2 oxidized [2Fe-2S]-[ferredoxin] + 2 S-adenosyl-L-methionine + 4 H(+) = [[Fe-S] cluster scaffold protein] + N(6)-[(R)-dihydrolipoyl]-L-lysyl-[protein] + 4 Fe(3+) + 2 hydrogen sulfide + 2 5'-deoxyadenosine + 2 L-methionine + 2 reduced [2Fe-2S]-[ferredoxin] [RHEA:16585]
